Organism: Corynebacterium glaucum. Proteins placed by automatic annotation (unreviewed entries).

Sub-pathway: ppGpp from GTP
Step 1 of 2: GTP diphosphokinase (EC 2.7.6.5). Genes: relA (CGLAU_07005, A0A1Q2HX02)
  GTP + ATP = guanosine 3'-diphosphate 5'-triphosphate + AMP [RHEA:22088]

Pathway: ppGpp biosynthesis (purine metabolism) in Corynebacterium glaucum.
